Vasopressin V2 receptor bound to G protein complex

Organism: Rattus norvegicus
Cofactors: Guanosine diphosphate

Reactions it takes part in
Vasopressin V2 receptor bound to G protein complex + Guanosine triphosphate => Vasopressin V2 receptor + Guanine nucleotide-binding protein alpha + Guanine nucleotide-binding protein gamma-beta + Guanosine diphosphate

Subunits
Vasopressin V2 receptor (Avpr2, UniProt Q53ZC4). Receptor for arginine vasopressin. The activity of this receptor is mediated by G proteins which activate adenylate cyclase (PubMed:1534150). Involved in renal water reabsorption (By similarity).
Guanine nucleotide-binding protein G(I)/G(S)/G(O) subunit gamma-7 (Gng7, UniProt Q45QK4). Guanine nucleotide-binding proteins (G proteins) are involved as a modulator or transducer in various transmembrane signaling systems. The beta and gamma chains are required for the GTPase activity, for replacement of GDP by GTP, and for G protein-effector interaction. Plays a role in the regulation of adenylyl cyclase signaling in certain regions of the brain. Plays a role in the formation or stabilzation of a G protein heterotrimer (G(olf) subunit alpha-beta-gamma-7) that is required for adenylyl cyclase activity in the striatum (By similarity).
Guanine nucleotide-binding protein G(s) subunit alpha isoforms short (Gnas, UniProt Q9Z1R8). Guanine nucleotide-binding proteins (G proteins) function as transducers in numerous signaling pathways controlled by G protein-coupled receptors (GPCRs). Signaling involves the activation of adenylyl cyclases, resulting in increased levels of the signaling molecule cAMP. GNAS functions downstream of several GPCRs, including beta-adrenergic receptors. Stimulates the Ras signaling pathway via RAPGEF2.
Guanine nucleotide-binding protein G(I)/G(S)/G(T) subunit beta-1 (Gnb1, UniProt Q9QWG8). Guanine nucleotide-binding proteins (G proteins) are involved as a modulator or transducer in various transmembrane signaling systems. The beta and gamma chains are required for the GTPase activity, for replacement of GDP by GTP, and for G protein-effector interaction.